Organism: Cardamine hirsuta
Source: MapMan bin assignment (PLAZA 5.0)

Genes assigned to this bin (1):
- CARHR280000

MapMan bin: Cellular respiration > oxidative phosphorylation > NADH dehydrogenase complex > non-core modules > component NduFS4
Identifier: 2.4.1.4.3
Parent bin: Cellular respiration > oxidative phosphorylation > NADH dehydrogenase complex > non-core modules
